# Photosynthesis > photophosphorylation > photosystem II > photosynthetic acclimation > acclimation factor activities > acclimation factor (APE)

Organism: Carpinus fangiana
Source: MapMan bin assignment (PLAZA 5.0)

Genes assigned to this bin (1):
- Cfa007944

Identifier: 1.1.1.5.5.2
Parent bin: Photosynthesis > photophosphorylation > photosystem II > photosynthetic acclimation > acclimation factor activities
